MapMan bin: RNA biosynthesis > RNA polymerase III-dependent transcription > TFIIIc transcription factor complex > component TFC2/YY1
Species: Sorghum bicolor
Database: MapMan bin assignment (PLAZA 5.0)
Identifier: 15.4.4.2
Parent bin: RNA biosynthesis > RNA polymerase III-dependent transcription > TFIIIc transcription factor complex

Genes assigned to this bin (2):
- LOC8064257 (zinc finger transcription factor YY1)
- LOC8068649 (zinc finger transcription factor YY1)
